Heme A biosynthesis in Shouchella lonarensis

Class: Porphyrin-containing compound metabolism. Proteins placed by automatic annotation (unreviewed entries).

Sub-pathway: heme A from heme O
Step 1 of 1: heme a synthase (EC 1.17.99.9). Genes: ctaA (SAMN05421737_107135, A0A1G6KTQ3)
  Fe(II)-heme o + 2 A + H2O = Fe(II)-heme a + 2 AH2 [RHEA:63388]
